A KEGG organism pathway
Organism: Sphingomonas taxi (Prokaryotes > Bacteria > Alphaproteobacteria > Sphingomonas)
Derived from the reference map by orthology, which does not show that the pathway is active here.

Genes:
- MC45_16325: DNA repair protein [K10979]
- MC45_16320: ATP-dependent DNA ligase [K01971; EC 6.5.1.1]

This pathway is Non-homologous end-joining - Sphingomonas taxi.
KEGG pathway stax03450
Class: Genetic Information Processing > Replication and repair

Nonhomologous end joining (NHEJ) eliminates DNA double-strand breaks (DSBs) by direct ligation. NHEJ involves binding of the KU heterodimer to double-stranded DNA ends, recruitment of DNA-PKcs (MRX complex in yeast), processing of ends, and recruitment of the DNA ligase IV (LIG4)-XRCC4 complex, which brings about ligation. A recent study shows that bacteria accomplish NHEJ using just two proteins (Ku and DNA ligase), whereas eukaryotes require many factors. NHEJ repairs DSBs at all stages of the cell cycle, bringing about the ligation of two DNA DSBs without the need for sequence homology, and so is error-prone.
